Organism: Martinezella miluonensis. Proteins placed by automatic annotation (unreviewed entries).

Member: thymidylate synthase (EC 2.1.1.45). Genes: thyA (GA0061102_103171, A0A1C3WJN2)
  dUMP + (6R)-5,10-methylene-5,6,7,8-tetrahydrofolate = 7,8-dihydrofolate + dTMP [RHEA:12104]

Pathway: dTTP biosynthesis (pyrimidine metabolism) in Martinezella miluonensis.
